phaeogem Laminaria digitata MALE: beta-D-glucuronide and D-glucuronate degradation
Organism: Laminaria digitata
3 reactions and 6 genes.

- a β-D-glucuronoside + H2O -> D-glucopyranuronate + an alcohol in the cytosol. beta-D-glucuronoside glucuronosohydrolase, encoded by L_digitata_M_contig127379_2_1.
- D-glucopyranuronate <-> aldehydo-D-glucuronate in the cytosol. RXN-14693, no gene assigned.
- aldehydo-D-glucuronate <-> D-fructuronate in the cytosol. D-glucuronate aldose-ketose-isomerase, encoded by (L_digitata_M_contig132440_1_1 and L_digitata_M_contig110076_1_1 and L_digitata_M_contig136250_1_1 and L_digitata_M_contig89252_3_1) or (L_digitata_M_contig109013_2_1).

Genes: L_digitata_M_contig127379_2_1, L_digitata_M_contig132440_1_1, L_digitata_M_contig110076_1_1, L_digitata_M_contig136250_1_1, L_digitata_M_contig89252_3_1, L_digitata_M_contig109013_2_1